Organism: Triticum aestivum
Source: MapMan bin assignment (PLAZA 5.0)

Genes assigned to this bin (3):
- LOC123080866 (ubiquitin-fold modifier 1)
- LOC123072679 (ubiquitin-fold modifier 1)
- LOC123063556 (ubiquitin-fold modifier 1)

MapMan bin: Protein homeostasis > ubiquitin-proteasome system > ubiquitin-fold protein conjugation > UFM conjugation > ubiquitin-fold protein (UFM)
Identifier: 19.2.2.6.1
Parent bin: Protein homeostasis > ubiquitin-proteasome system > ubiquitin-fold protein conjugation > UFM conjugation
